guanosine nucleotides degradation II

Organism: Zea mays P39
Source: MaizeGDB_E2P2_P39 E2P2 pathway table (computationally predicted pathway/genome database)

Steps:
1. GMP + H2O => guanosine + phosphate (EC 3.1.3.5; RXN-7609)
   enzyme: 5'-nucleotidase, encoded by Zm00040ab062630, Zm00040ab165560, Zm00040ab233140, Zm00040ab321900, Zm00040ab334180, Zm00040ab355390, Zm00040ab385040, Zm00040ab440100
2. guanosine + H2O => D-ribofuranose + guanine (EC 3.2.2.1; RXN0-366)
   enzyme: purine nucleosidase, encoded by Zm00040ab103010
3. H+ + H2O + guanine => xanthine + ammonium (EC 3.5.4.3; GUANINE-DEAMINASE-RXN)
   enzyme: guanine deaminase, encoded by Zm00040ab066970, Zm00040ab103830, Zm00040ab158010, Zm00040ab177590, Zm00040ab323470, Zm00040ab323480
4. xanthine + NAD+ + H2O <=> urate + NADH + H+ (EC 1.17.1.4; RXN0-901)
   enzyme: xanthine dehydrogenase, encoded by Zm00040ab003630, Zm00040ab022160, Zm00040ab067570, Zm00040ab282380, Zm00040ab377960

Genes (20): Zm00040ab062630, Zm00040ab165560, Zm00040ab233140, Zm00040ab321900, Zm00040ab334180, Zm00040ab355390, Zm00040ab385040, Zm00040ab440100, Zm00040ab103010, Zm00040ab066970, Zm00040ab103830, Zm00040ab158010, Zm00040ab177590, Zm00040ab323470, Zm00040ab323480, Zm00040ab003630, Zm00040ab022160, Zm00040ab067570, Zm00040ab282380, Zm00040ab377960

Identifier: PWY-6606
Pathway class: Guanosine Nucleotide Degradation
Evidence in the reference record: computational

Summary (from the reference record of this pathway):
General Background The distinction between nucleoside degradation and salvage is not always straight forward. A general rule is that degradation pathways start with the nucleotide forms and convert them to simpler forms, eventually leading to complete mineralization, while salvage pathways start with either the nucleoside or the free base form, and convert those to the nucleotide forms. Nucleotide recycling is achieved by a combination of both types - a nucleotide is partially degraded via a degradation pathway, but the products are shuttled into a salvage pathway rather then towrds complete mineralization. About This Pathway In most plants, purine nucleotides are completely degraded to CO2 and ammonia via the ureides S-allantoin and allantoate. This degradation proceeds via the intermediates xanthine and urate. The initial step of GMP degradation in this pathway is the conversion of GMP to guanosine, which can be degraded to xanthine via guanine. The enzyme that converts guanosine to guanine, guanosine deaminase, has been reported in fungi [PMID 7551735] and green plants. A different route from guanosine to xanthine is described in guanosine nucleotides degradation I. xanthine is converted to urate by xanthine dehydrogenase [PMID 14726515], and the latter is converted to S-allantoin as described in urate degradation to allantoin. This plant/fungal pathway is very similar to that found in mammals. However, mammals do not have the enzyme guanosine deaminase (EC 3.5.4.15) and instead use purine nucleoside phosphorylase (EC 2.4.2.1) [PMID 14725335] (see pathway guanosine nucleotides degradation III).
